Organism: Pedobacter antarcticus 4BY. Proteins placed by automatic annotation (unreviewed entries).

Sub-pathway: N-formimidoyl-L-glutamate from L-histidine
Step 1 of 3: histidine ammonia-lyase (EC 4.3.1.3). Genes: N180_03255 (A0A081PKQ6)
  L-histidine = trans-urocanate + NH4(+) [RHEA:21232]
Step 2 of 3: urocanate hydratase (EC 4.2.1.49). Genes: hutU (N180_03260, A0A081PKQ7)
  4-imidazolone-5-propanoate = trans-urocanate + H2O [RHEA:13101]

Sub-pathway: L-glutamate from N-formimidoyl-L-glutamate (hydrolase route)
Step 1 of 1: formimidoylglutamase (EC 3.5.3.8). Genes: hutG (N180_03270, A0A081PKQ9)
  N-formimidoyl-L-glutamate + H2O = formamide + L-glutamate [RHEA:22492]

Pathway: L-histidine degradation into L-glutamate (amino-acid degradation) in Pedobacter antarcticus 4BY.
